RNA biosynthesis > RNA polymerase III-dependent transcription > TFIIIc transcription factor complex > component TFC7/Tau55
Spirodela polyrhiza, MapMan bin assignment (MapMan store resource 545)

Identifier: 15.4.4.5
Parent bin: RNA biosynthesis > RNA polymerase III-dependent transcription > TFIIIc transcription factor complex

Genes assigned to this bin (1):
- spipo5g0031300
